Predicted complex UTP11-ZCCHC17
Organism: Homo sapiens
Complex Portal accession: CPX-12197

Components:
- ZCCHC17 (Zinc finger CCHC domain-containing protein 17, UniProt Q9NP64)
- UTP11 (Probable U3 small nucleolar RNA-associated protein 11, UniProt Q9Y3A2)

hu.MAP: huMAP3_02800.1
Evidence: machine learning method evidence used in automatic assertion (ECO:0008004)